Lipopolysaccharide Biosynthesis / Recycling in Prevotellamassilia timonensis Marseille P2831
Subsystem of EMBL GEMs Prevotellamassilia timonensis Marseille P2831, a genome-scale metabolic model of Prevotellamassilia timonensis Marseille P2831. It holds 59 reactions and 19 genes.
The model file names no subsystems; reactions are grouped by the subsystem or pathway that their identifiers have in BiGG, VMH, KEGG or MetaCyc, so a group may be only a fragment of its pathway.

1. 3-deoxy -D-manno-octulosonic -acid 8-phosphate synthase (KDOPS), EC 2.5.1.55
   D-Arabinose 5-phosphate + H2O + Phosphoenolpyruvate => 3-Deoxy-D-manno-octulosonate 8-phosphate + Phosphate  (cytosol)
   Genes: WP_071123567.1

2. 3-deoxy-manno-octulosonate-8-phosphatase (KDOPP), EC 3.1.3.45
   H2O + 3-Deoxy-D-manno-octulosonate 8-phosphate => 3-Deoxy-D-manno-2-octulosonate + Phosphate  (cytosol)
   Genes: BQ5453_RS11270

3. 3-deoxy-manno-octulosonate cytidylyltransferase (KDOCT2), EC 2.7.7.38
   CTP + 3-Deoxy-D-manno-2-octulosonate => CMP-3-deoxy-D-manno-octulosonate + Diphosphate  (cytosol)
   Genes: kdsB

4. 3-deoxy-D-manno-octulosonic acid transferase (MOAT), EC 2.4.99.12
   CMP-3-deoxy-D-manno-octulosonate + 2,3,2'3'-Tetrakis(beta-hydroxymyristoyl)-D-glucosaminyl-1,6-beta-D-glucosamine 1,4'-bisphosphate => CMP + H+ + KDO-lipid IV(A)  (cytosol)
   Genes: BQ5453_RS02910

5. 3-deoxy-D-manno-octulosonic acid transferase (MOAT2), EC 2.4.99.13
   CMP-3-deoxy-D-manno-octulosonate + KDO-lipid IV(A) => CMP + H+ + KDO(2)-lipid IV(A)  (cytosol)
   Genes: BQ5453_RS02910

6. Endotoxin Synthesis (lauroyl transferase) (EDTXS1), EC 2.3.1.241
   Dodecanoyl-ACP (n-C12:0ACP) + KDO(2)-lipid IV(A) => Acyl carrier protein + KDO(2)-lipid IV(A) with laurate  (cytosol)

7. UDP-N-acetylglucosamine acyltransferase (UAGAAT), EC 2.3.1.129
   (R)-3-Hydroxytetradecanoyl-[acyl-carrier protein] + UDP-N-acetyl-D-glucosamine <=> Acyl carrier protein + UDP-3-O-(3-hydroxytetradecanoyl)-N-acetylglucosamine  (cytosol)
   Genes: lpxA or lpxA or (BQ5453_RS02320 and lpxA)

8. UDP-2-N-acetylglucose-2,3-diamine acyltransferase (UAGAATN)
   (R)-3-Hydroxytetradecanoyl-[acyl-carrier protein] + UDP-2-N-acetylglucose-2,3-diamine <=> Acyl carrier protein + H+ + UDP-3-N-(3-hydroxytetradecanoyl)-2-N-acetylglucosediamine  (cytosol)
   Genes: lpxA or lpxA

9. UDP-3-N-2-N-acetylglucosediamine deacetylase (UHGADAN)
   H2O + UDP-3-N-(3-hydroxytetradecanoyl)-2-N-acetylglucosediamine => Acetate + UDP-3-N-(3-hydroxytetradecanoyl)-glucose-2,3-diamine  (cytosol)

10. UDP-3-N-(3-hydroxymyristoyl)glucosediamine 2-N-acyltransferase (U23GAATN)
   (R)-3-Hydroxytetradecanoyl-[acyl-carrier protein] + UDP-3-N-(3-hydroxytetradecanoyl)-glucose-2,3-diamine => Acyl carrier protein + H+ + UDP-2,3-bis(3-hydroxytetradecanoyl)glucosediamine  (cytosol)
   Genes: lpxD

11. Lipid A disaccaride synthase (glucosediaminyl) (LPADSSN)
   2,3-Bis(3-hydroxytetradecanoyl)-beta-D-glucosediamine 1-phosphate + UDP-2,3-bis(3-hydroxytetradecanoyl)glucosediamine => H+ + UDP + Lipid A Disaccharide (glucosediaminyl)  (cytosol)
   Genes: lpxB

12. Tetraacyldisaccharide 4'kinase (glucosediaminyl) (TDSKN)
   ATP + Lipid A Disaccharide (glucosediaminyl) => ADP + H+ + 2,3,2'3'-Tetrakis(beta-hydroxymyristoyl)-D-glucosaminyl-1,6-beta-D-glucosediaminyl 1,4'-bisphosphate  (cytosol)
   Genes: WP_071121639.1

13. 3-deoxy-D-manno-octulosonic acid transferase (glucosediaminyl) (MOATN)
   CMP-3-deoxy-D-manno-octulosonate + 2,3,2'3'-Tetrakis(beta-hydroxymyristoyl)-D-glucosaminyl-1,6-beta-D-glucosediaminyl 1,4'-bisphosphate => CMP + H+ + KDO-lipid IV(A) (glucosediaminyl)  (cytosol)
   Genes: BQ5453_RS02910

14. 3-deoxy-D-manno-octulosonic acid transferase (glucosediaminyl) (MOAT2N)
   CMP-3-deoxy-D-manno-octulosonate + KDO-lipid IV(A) (glucosediaminyl) => CMP + H+ + KDO(2)-lipid IV(A) (glucosediaminyl)  (cytosol)
   Genes: BQ5453_RS02910

15. Endotoxin Synthesis (lauroyl transferase) (glucosediaminyl) (EDTXS1N)
   Dodecanoyl-ACP (n-C12:0ACP) + KDO(2)-lipid IV(A) (glucosediaminyl) => Acyl carrier protein + KDO(2)-lipid IV(A) with laurate (glucosediaminyl)  (cytosol)

16. Endotoxin Synthesis (myristoyl transferase) (glucosediaminyl) (EDTXS2N)
   Myristoyl-ACP (n-C14:0ACP) + KDO(2)-lipid IV(A) with laurate (glucosediaminyl) => Acyl carrier protein + KDO(2)-lipid (A) (glucosediaminyl)  (cytosol)

17. Heptosyltransferase I (LPS core synthesis) (glucosediaminyl) (HEPT1N)
   ADP-L-glycero-D-manno-heptose + KDO(2)-lipid (A) (glucosediaminyl) => ADP + H+ + Heptosyl-kdo2-lipidA (glucosediaminyl)  (cytosol)

18. Heptosyltransferase II (LPS core synthesis) (glucosediaminyl) (HEPT2N)
   ADP-L-glycero-D-manno-heptose + Heptosyl-kdo2-lipidA (glucosediaminyl) => ADP + H+ + Heptosyl-heptosyl-kdo2-lipidA (glucosediaminyl)  (cytosol)

19. Glucosyltransferase (LPS core synthesis) (glucosediamine) (glucosyl-(1->4Hep1)-heptosyl-(1->3)-heptosyl-(1->5)-kdo2-lipidA) (GLCTR4N)
   UDPglucose + Heptosyl-heptosyl-kdo2-lipidA (glucosediaminyl) => H+ + UDP + Glucosyl-heptosyl-heptosyl-kdo2-lipidA (glucosediamine)  (cytosol)

20. Heptosyltransferase (LPS core synthesis) (glucosediamine) (heptosyl-(1->3Hep2)-glucosyl-(1->4Hep1)-heptosyl-(1->3)-heptosyl-(1->5)-kdo2-lipidA) (HEPT5N)
   ADP-L-glycero-D-manno-heptose + Glucosyl-heptosyl-heptosyl-kdo2-lipidA (glucosediamine) => ADP + H+ + Heptosyl-glucosyl-heptosyl-heptosyl-kdo2-lipidA (glucosediamine)  (cytosol)

21. Geobacter metallireucens modelified lipid A transport via ABC system (periplasm) (GM2LIPAabcpp)
   ATP [cytosol] + H2O [cytosol] + Heptosyl-glucosyl-heptosyl-heptosyl-kdo2-lipidA (glucosediamine) [cytosol] => ADP [cytosol] + H+ [cytosol] + Phosphate [cytosol] + Heptosyl-glucosyl-heptosyl-heptosyl-kdo2-lipidA (glucosediamine) [periplasm]
   Genes: BQ5453_RS00970

22. 4-amino-4-deoxy-L-arabinotransferase (LPS lipid A modification, periplasmic face of membrane)) (LA4NTGM2pp)
   Undecaprenyl phosphate-4-amino-4-deoxy-L-arabinose + Heptosyl-glucosyl-heptosyl-heptosyl-kdo2-lipidA (glucosediamine) => Undecaprenyl phosphate + 4-Amino-4-deoxy-L-arabinose modified core oligosaccharide lipid A (G. metallireducens, variant 2)  (periplasm)

23. G. metallireducens core lipid A transport via ABC system (periplasm to extracellular) (GM2LIPAabctex)
   ATP [cytosol] + H2O [cytosol] + 4-Amino-4-deoxy-L-arabinose modified core oligosaccharide lipid A (G. metallireducens, variant 2) [periplasm] => ADP [cytosol] + H+ [cytosol] + Phosphate [cytosol] + 4-Amino-4-deoxy-L-arabinose modified core oligosaccharide lipid A (G. metallireducens, variant 2) [extracellular space]

24. Undecaprenyl phosphate transport (cytoplasm to periplasm) (UDCPPtppi)
   Undecaprenyl phosphate [periplasm] => Undecaprenyl phosphate [cytosol]

25. UDP-N-2,N-3-di-(3-hydroxyacyl)glucosediamine pyrophosphatase (USHDN)
   H2O + UDP-2,3-bis(3-hydroxytetradecanoyl)glucosediamine => 2 H+ + UMP + 2,3-Bis(3-hydroxytetradecanoyl)-beta-D-glucosediamine 1-phosphate  (cytosol)
   Genes: BQ5453_RS08955

26. UDP-3-O-acetylglucosamine deacetylase (UHGADA), EC 3.5.1.108
   H2O + UDP-3-O-(3-hydroxytetradecanoyl)-N-acetylglucosamine => Acetate + UDP-3-O-(3-hydroxytetradecanoyl)-D-glucosamine  (cytosol)
   Genes: BQ5453_RS09360

27. UDP-3-O-(3-hydroxymyristoyl)glucosamine acyltransferase (U23GAAT), EC 2.3.1.191
   (R)-3-Hydroxytetradecanoyl-[acyl-carrier protein] + UDP-3-O-(3-hydroxytetradecanoyl)-D-glucosamine => Acyl carrier protein + H+ + UDP-2,3-bis(3-hydroxytetradecanoyl)glucosamine  (cytosol)
   Genes: lpxD

28. Lipid A disaccaride synthase (LPADSS), EC 2.4.1.182
   2,3-Bis(3-hydroxytetradecanoyl)-beta-D-glucosaminyl 1-phosphate + UDP-2,3-bis(3-hydroxytetradecanoyl)glucosamine => H+ + Lipid A Disaccharide + UDP  (cytosol)
   Genes: lpxB

29. Tetraacyldisaccharide 4'kinase (TDSK), EC 2.7.1.130
   ATP + Lipid A Disaccharide => ADP + H+ + 2,3,2'3'-Tetrakis(beta-hydroxymyristoyl)-D-glucosaminyl-1,6-beta-D-glucosamine 1,4'-bisphosphate  (cytosol)
   Genes: WP_071121639.1

30. UDP-sugar hydrolase (USHD), EC 3.6.1.54
   H2O + UDP-2,3-bis(3-hydroxytetradecanoyl)glucosamine => 2 H+ + 2,3-Bis(3-hydroxytetradecanoyl)-beta-D-glucosaminyl 1-phosphate + UMP  (cytosol)
   Genes: BQ5453_RS08955

31. Endotoxin Synthesis (myristoyl transferase) (EDTXS2), EC 2.3.1.243
   KDO(2)-lipid IV(A) with laurate + Myristoyl-ACP (n-C14:0ACP) => Acyl carrier protein + KDO(2)-lipid (A)  (cytosol)

32. Heptosyltransferase I (LPS core synthesis) (HEPT1), EC 2.4
   ADP-L-glycero-D-manno-heptose + KDO(2)-lipid (A) => ADP + H+ + Heptosyl-kdo2-lipidA  (cytosol)

33. Heptosyltransferase II (LPS core synthesis) (HEPT2), EC 2
   ADP-L-glycero-D-manno-heptose + Heptosyl-kdo2-lipidA => ADP + H+ + Heptosyl-heptosyl-kdo2-lipidA  (cytosol)

34. LPS heptose kinase I (LPS core synthesis) (HEPK1)
   ATP + Heptosyl-heptosyl-kdo2-lipidA => ADP + H+ + Phospho-heptosyl-heptosyl-kdo2-lipidA  (cytosol)

35. Heptosyltransferase III (LPS core synthesis) (HEPT3)
   ADP-L-glycero-D-manno-heptose + Phospho-heptosyl-heptosyl-kdo2-lipidA => ADP + H+ + Heptosyl-phospho-heptosyl-heptosyl-kdo2-lipidA  (cytosol)

36. LPS heptose kinase II (LPS core synthesis) (HEPK2)
   ATP + Heptosyl-phospho-heptosyl-heptosyl-kdo2-lipidA => ADP + H+ + Phospho-heptosyl-phospho-heptosyl-heptosyl-kdo2-lipidA  (cytosol)

37. 3-deoxy-D-manno-octulosonic acid transferase III (LPS core biosynthesis) (MOAT3C)
   CMP-3-deoxy-D-manno-octulosonate + Phospho-heptosyl-phospho-heptosyl-heptosyl-kdo2-lipidA => CMP + H+ + Kdo-phospho-heptosyl-phospho-heptosyl-heptosyl-kdo2-lipidA  (cytosol)

38. Rhamnosyltransferase I (LPS core biosynthesis) (RHAT1)
   DTDP-L-rhamnose + Kdo-phospho-heptosyl-phospho-heptosyl-heptosyl-kdo2-lipidA => DTDP + H+ + Inner core oligosaccharide lipid A (E coli)  (cytosol)

39. Glucosyltransferase I (LPS core synthesis) (GLCTR1)
   Inner core oligosaccharide lipid A (E coli) + UDPglucose => Glucosyl-inner core oligosaccharide lipid A + H+ + UDP  (cytosol)

40. Galactosyltransferase I (LPS core synthesis) (GALT1)
   Glucosyl-inner core oligosaccharide lipid A + UDPglucose => Galactosyl-glucosyl-inner core oligosaccharide lipid A + H+ + UDP  (cytosol)

41. Glucosyltransferase II (LPS core synthesis) (GLCTR2)
   Galactosyl-glucosyl-inner core oligosaccharide lipid A + UDPglucose => Glucosyl-galactosyl-glucosyl-inner core oligosaccharide lipid A + H+ + UDP  (cytosol)
   Genes: WP_083361103.1

42. Glucosyltransferase III (LPS core synthesis) (GLCTR3)
   Glucosyl-galactosyl-glucosyl-inner core oligosaccharide lipid A + UDPglucose => Glucosyl-glucosyl-galactosyl-glucosyl-inner core oligosaccharide lipid A + H+ + UDP  (cytosol)
   Genes: WP_083361103.1

43. Heptosyltransferase IV (LPS core synthesis) (HEPT4), EC 2.4.1.56
   ADP-L-glycero-D-manno-heptose + Glucosyl-glucosyl-galactosyl-glucosyl-inner core oligosaccharide lipid A => ADP + Core oligosaccharide lipid A + H+  (cytosol)

44. Core oligosaccharide lipid A transport via ABC system (periplasm) (COLIPAabcpp)
   ATP [cytosol] + Core oligosaccharide lipid A [cytosol] + H2O [cytosol] => ADP [cytosol] + H+ [cytosol] + Phosphate [cytosol] + Core oligosaccharide lipid A [periplasm]
   Genes: BQ5453_RS03230

45. 4-amino-4-deoxy-L-arabinotransferase (LPS lipid A modification, periplasmic face of membrane)) (LA4NTpp)
   Core oligosaccharide lipid A + Undecaprenyl phosphate-4-amino-4-deoxy-L-arabinose => 4-Amino-4-deoxy-L-arabinose modified core oligosaccharide lipid A + Undecaprenyl phosphate  (periplasm)
   Genes: BQ5453_RS02105

46. Arabinose modified core oligosaccharide lipid A transport via vector (periplasm to extracellular) (ACOLIPAtex)
   4-Amino-4-deoxy-L-arabinose modified core oligosaccharide lipid A [periplasm] => 4-Amino-4-deoxy-L-arabinose modified core oligosaccharide lipid A [extracellular space]

47. Lipid A transport via ABC system (periplasm) (LIPAabcpp)
   ATP [cytosol] + H2O [cytosol] + KDO(2)-lipid (A) [cytosol] => ADP [cytosol] + H+ [cytosol] + Phosphate [cytosol] + KDO(2)-lipid (A) [periplasm]
   Genes: BQ5453_RS00970 or BQ5453_RS03230

48. Phosphoethanolamine transferase (c-C16:1) (PETNT161pp)
   KDO(2)-lipid (A) + Phosphatidylethanolamine (dihexadec-9enoyl, n-C16:1) => 1,2-Diacyl-sn-glycerol (dihexadec-9-enoyl, n-C16:1) + Phosphoethanolamine KDO(2)-lipid (A)  (periplasm)

49. Phosphoethanolamine lipid A transport via vector (periplasm to extracellular) (ENLIPAtex)
   Phosphoethanolamine KDO(2)-lipid (A) [periplasm] => Phosphoethanolamine KDO(2)-lipid (A) [extracellular space]

50. Sedoheptulose 7-phosphate isomerase (S7PI), EC 5.3.1.28
   Sedoheptulose 7-phosphate => D-Glycero-D-manno-heptose 7-phosphate  (cytosol)
   Genes: WP_083361147.1

51. D-glycero-D-manno-heptose 7-phosphate kinase (GMHEPK)
   ATP + D-Glycero-D-manno-heptose 7-phosphate => ADP + D-Glycero-D-manno-heptose 1,7-bisphosphate + H+  (cytosol)
   Genes: WP_083361146.1

52. D-glycero-D-manno-heptose 1,7-bisphosphate phosphatase (GMHEPPA)
   D-Glycero-D-manno-heptose 1,7-bisphosphate + H2O => D-Glycero-D-manno-heptose 1-phosphate + Phosphate  (cytosol)

53. D-glycero-D-manno-hepose 1-phosphate adenyltransferase (GMHEPAT), EC 2.7.7.70
   ATP + D-Glycero-D-manno-heptose 1-phosphate + H+ => ADP-D-glycero-D-manno-heptose + Diphosphate  (cytosol)
   Genes: WP_083361146.1

54. ADP-D-glycero-D-manno-heptose epimerase (AGMHE), EC 5.1.3.20
   ADP-D-glycero-D-manno-heptose => ADP-L-glycero-D-manno-heptose  (cytosol)
   Genes: rfaD

55. UDP-N-acetylglucosamine 3-dehydrogenase, NAD-dependent (UACGAMDH)
   NAD+ + UDP-N-acetyl-D-glucosamine <=> H+ + NADH + UDP-2-acetamido-2-deoxy-alpha-D-ribo-hexopyranos-3-ulose  (cytosol)

56. UDP-2-acetamido-2-deoxy-alpha-D-ribo-hexopyranos-3-ulose 3-aminotransferase (UACGAMOAT)
   L-Glutamate + UDP-2-acetamido-2-deoxy-alpha-D-ribo-hexopyranos-3-ulose <=> 2-Oxoglutarate + UDP-2-N-acetylglucose-2,3-diamine  (cytosol)
   Genes: BQ5453_RS09610

57. UDP-4''-ketopentose:UDP-4-amino-4-deoxy-L-arabinose aminotransferase (UDPKAAT), EC 2.6.1.87
   L-Glutamate + UDP-4-keto-pyranose <=> 2-Oxoglutarate + Uridine 5''-diphospho-{beta}-4-deoxy-4-amino-L-arabinose  (cytosol)

58. UDP-glucuronate C-4'' decarboxylase (UDPGDC), EC 1.1.1.305
   NAD+ + UDP-D-glucuronate => CO2 + NADH + UDP-4-keto-pyranose  (cytosol)

59. Transport (cytoplasm to periplasm) (ULA4Ntppi)
   Undecaprenyl phosphate-4-amino-4-deoxy-L-arabinose [cytosol] => Undecaprenyl phosphate-4-amino-4-deoxy-L-arabinose [periplasm]